Organism: Populus trichocarpa
Source: PlantGSEA

Genes (1):
Potri.014G141800

Gene list: KEGG_PROTEIN_PHOSPHATASE_5
protein phosphatase 5
